Cobalamine/B12 biosynthesis in Succinivibrio dextrinosolvens ASCUSBF53

Genome GCF_016747875.1 (Gammaproteobacteria); 1 of 24 orthologous groups present.

- CbiB, Cobalamin biosynthesis protein CobD/CbiB (COG1270; EC 6.3.1.10): JKJ12_RS02925 (WP_078929345.1, 332 aa)
Not found in this genome: CysG (COG0007), CobF (COG2243), CobJ (COG1010), CobM (COG2875), CobK (COG2099), CobL (COG2241), CobL (COG2242), CobH (COG2082), CobB (COG1797), CobN (COG1429), CobT2 (COG4547), BtuR (COG2109), PduO (COG2096), CobQ (COG1492), CobY (COG2266), CobU (COG2087), CobS (COG0368), CbiK (COG4822), SirB (COG2138), CbiG (COG2073), CbiD (COG1903), CobT (COG2038), CbiZ (COG1865)
